Glycine, serine, alanine, and threonine metabolism in Bacillus cihuensis FJAT 14515
Subsystem of EMBL GEMs Bacillus cihuensis FJAT 14515, a genome-scale metabolic model of Bacillus cihuensis FJAT 14515. It holds 3 reactions and 2 genes.
The model file names no subsystems; reactions are grouped by the subsystem or pathway that their identifiers have in BiGG, VMH, KEGG or MetaCyc, so a group may be only a fragment of its pathway.

reaction | equation | compartment | EC | gene rule | PMID
HSDx | L-Homoserine + NAD+ ⇌ L-Aspartate 4-semialdehyde + H+ + NADH | cytosol | 1.1.1.3 | WP_028392634.1 | -
L-allo-Threonine Aldolase | L-Allo-threonine → Acetaldehyde + Glycine | cytosol | 4.1.2.5 | WP_028390418.1 | -
Threonine aldolase | L-Threonine → Acetaldehyde + Glycine | cytosol | 4.1.2.5 | WP_028390418.1 | -